Folate biosynthesis - Demequina capsici
KEGG pathway dcp00790
Organism: Demequina capsici (Prokaryotes > Bacteria > Actinomycetota > Demequina)
Derived from the reference map by orthology, which does not show that the pathway is active here.
Class: Metabolism > Metabolism of cofactors and vitamins

Tetrahydrofolate biosynthesis, GTP => THF (module M00126, partly present)
(1) GTP => Formamidopyrimidine nucleoside triphosphate. GTP + H2O <=> Formamidopyrimidine nucleoside triphosphate (R00428, EC 3.5.4.16). Catalysed by GTP cyclohydrolase IA: folE (RN607_02150).
(2) Formamidopyrimidine nucleoside triphosphate => 2,5-Diaminopyrimidine nucleoside triphosphate. Formamidopyrimidine nucleoside triphosphate + H2O <=> 2,5-Diaminopyrimidine nucleoside triphosphate + Formate (R05046, EC 3.5.4.16). Catalysed by GTP cyclohydrolase IA: folE.
(3) 2,5-Diaminopyrimidine nucleoside triphosphate <=> 2,5-Diamino-6-(5'-triphosphoryl-3',4'-trihydroxy-2'-oxopentyl)-amino-4-oxopyrimidine (R05048, EC 3.5.4.16). Catalysed by GTP cyclohydrolase IA: folE.
(4) 2,5-Diamino-6-(5'-triphosphoryl-3',4'-trihydroxy-2'-oxopentyl)-amino-4-oxopyrimidine => 7,8-Dihydroneopterin 3'-triphosphate. 7,8-Dihydroneopterin 3'-triphosphate + H2O <=> 2,5-Diamino-6-(5'-triphosphoryl-3',4'-trihydroxy-2'-oxopentyl)-amino-4-oxopyrimidine (R04639, EC 3.5.4.16). Catalysed by GTP cyclohydrolase IA: folE.
(5) 7,8-Dihydroneopterin 3'-triphosphate => Dihydroneopterin phosphate. Reaction R04638. No gene is listed for this step.
(6) Dihydroneopterin phosphate => 7,8-Dihydroneopterin. Reaction R04621. No gene is listed for this step.
(7) 7,8-Dihydroneopterin => 6-(Hydroxymethyl)-7,8-dihydropterin. 7,8-Dihydroneopterin <=> Glycolaldehyde + 6-(Hydroxymethyl)-7,8-dihydropterin (R03504, EC 4.1.2.25). Catalysed by dihydroneopterin aldolase / 2-amino-4-hydroxy-6-hydroxymethyldihydropteridine diphosphokinase: folK (RN607_02160).
(8) 6-(Hydroxymethyl)-7,8-dihydropterin => 6-Hydroxymethyl-7,8-dihydropterin diphosphate. ATP + 6-(Hydroxymethyl)-7,8-dihydropterin <=> AMP + 6-Hydroxymethyl-7,8-dihydropterin diphosphate (R03503, EC 2.7.6.3). Catalysed by dihydroneopterin aldolase / 2-amino-4-hydroxy-6-hydroxymethyldihydropteridine diphosphokinase: folK.
(9) From the product of step 7: 6-(Hydroxymethyl)-7,8-dihydropterin => Dihydropteroate. 6-(Hydroxymethyl)-7,8-dihydropterin + 4-Aminobenzoate <=> Dihydropteroate + H2O (R03066, EC 2.5.1.15). Catalysed by dihydropteroate synthase: folP (RN607_02155).
(10) From the product of step 8: 6-Hydroxymethyl-7,8-dihydropterin diphosphate => Dihydropteroate. 6-Hydroxymethyl-7,8-dihydropterin diphosphate + 4-Aminobenzoate <=> Diphosphate + Dihydropteroate (R03067, EC 2.5.1.15). Catalysed by dihydropteroate synthase: folP.
(11) Dihydropteroate => Dihydrofolate. ATP + Dihydropteroate + L-Glutamate <=> ADP + Orthophosphate + Dihydrofolate (R02237, EC 6.3.2.12, 6.3.2.17). Catalysed by dihydrofolate synthase / folylpolyglutamate synthase: RN607_09045, RN607_09055.
(12) Dihydrofolate <=> Tetrahydrofolate. Tetrahydrofolate + NAD+ <=> Dihydrofolate + NADH + H+ (R00936, EC 1.5.1.3). Catalysed by dihydrofolate reductase: RN607_08625. Alternatively: Tetrahydrofolate + NADP+ <=> Dihydrofolate + NADPH + H+ (R00939, EC 1.5.1.3). Catalysed by dihydrofolate reductase: RN607_08625.

Molybdenum cofactor biosynthesis, GTP => molybdenum cofactor (module M00880, partly present)
(1) GTP => (8S)-3',8-Cyclo-7,8-dihydroguanosine 5'-triphosphate. GTP + S-Adenosyl-L-methionine + Reduced acceptor <=> (8S)-3',8-Cyclo-7,8-dihydroguanosine 5'-triphosphate + 5'-Deoxyadenosine + L-Methionine + Acceptor (R09394, EC 4.1.99.22). Catalysed by GTP 3',8-cyclase: moaA (RN607_04855).
(2) (8S)-3',8-Cyclo-7,8-dihydroguanosine 5'-triphosphate => Precursor Z. (8S)-3',8-Cyclo-7,8-dihydroguanosine 5'-triphosphate + H2O <=> Precursor Z + Diphosphate (R11372, EC 4.6.1.17). Catalysed by cyclic pyranopterin monophosphate synthase: moaC (RN607_04825).
(3) Precursor Z => Molybdopterin. Precursor Z + 2 Thiocarboxy-[sulfur-carrier protein] <=> Molybdopterin + 2 Sulfur-carrier protein (R09395, EC 2.8.1.12). Catalysed by molybdopterin synthase catalytic subunit: RN607_04860.
(4) Molybdopterin => Adenylated molybdopterin. Reaction R09726. No gene is listed for this step.
(5) Adenylated molybdopterin => Molybdoenzyme molybdenum cofactor. Adenylated molybdopterin + Molybdate <=> Molybdoenzyme molybdenum cofactor + AMP + H2O (R09735, EC 2.10.1.1). Catalysed by molybdopterin molybdotransferase: RN607_02595, RN607_04820.

Further reactions
GTP => 2,5-Diamino-6-(5-phospho-D-ribosylamino)pyrimidin-4(3H)-one. GTP + 4 H2O <=> Formate + 2,5-Diamino-6-(5-phospho-D-ribosylamino)pyrimidin-4(3H)-one + 2 Orthophosphate (R00425, EC 3.5.4.25). Catalysed by GTP cyclohydrolase II: ribA (RN607_05835); 3,4-dihydroxy 2-butanone 4-phosphate synthase / GTP cyclohydrolase II: ribB (RN607_06745).
Dihydrofolate <=> Folate. Dihydrofolate + NAD+ <=> Folate + NADH + H+ (R02235, EC 1.5.1.3). Catalysed by dihydrofolate reductase: RN607_08625.
Folate => Tetrahydrofolate. Tetrahydrofolate + 2 NAD+ <=> Folate + 2 NADH + 2 H+ (R00937, EC 1.5.1.3). Catalysed by dihydrofolate reductase: RN607_08625.
Tetrahydrofolate <=> THF-L-glutamate. ATP + Tetrahydrofolate + L-Glutamate <=> ADP + Orthophosphate + THF-L-glutamate (R00942, EC 6.3.2.17). Catalysed by dihydrofolate synthase / folylpolyglutamate synthase: RN607_09045, RN607_09055.
Folate => Tetrahydrofolate. Tetrahydrofolate + 2 NADP+ <=> Folate + 2 NADPH + 2 H+ (R00940, EC 1.5.1.3). Catalysed by dihydrofolate reductase: RN607_08625.
Dihydrofolate <=> Folate. Dihydrofolate + NADP+ <=> Folate + NADPH + H+ (R02236, EC 1.5.1.3). Catalysed by dihydrofolate reductase: RN607_08625.
7,8-Dihydrobiopterin => Tetrahydrobiopterin. Tetrahydrobiopterin + NADP+ <=> 7,8-Dihydrobiopterin + NADPH + H+ (R11765, EC 1.5.1.3). Catalysed by dihydrofolate reductase: RN607_08625.
Chorismate => 4-Amino-4-deoxychorismate. Chorismate + L-Glutamine <=> 4-Amino-4-deoxychorismate + L-Glutamate (R01716, EC 2.6.1.85). Catalysed by para-aminobenzoate synthetase component II: RN607_14435; para-aminobenzoate synthetase component I: RN607_06385.
4-Amino-4-deoxychorismate => 4-Aminobenzoate. 4-Amino-4-deoxychorismate <=> 4-Aminobenzoate + Pyruvate (R05553, EC 4.1.3.38). Catalysed by 4-amino-4-deoxychorismate lyase: RN607_09060.
THF-polyglutamate <=> THF-polyglutamate. ATP + THF-polyglutamate(n) + L-Glutamate <=> ADP + Orthophosphate + THF-polyglutamate(n+1) (R04241, EC 6.3.2.17). Catalysed by dihydrofolate synthase / folylpolyglutamate synthase: RN607_09045, RN607_09055.
